Organism: Ovis aries

Ligands in cell-cell communication lists:
- CGA (Glycoprotein hormones alpha chain): listed by ConnectomeDB2025; inferred from the human pair; PMID 10342833, 12727981

Receptor: LHCGR
Protein name: Lutropin-choriogonadotropic hormone receptor (Fragment)